A KEGG organism pathway
Organism: Chaetura pelagica (chimney swift) (Eukaryotes > Animals > Birds > other Neoaves)
Genes are placed on KEGG's reference pathway by orthology. The organism may not use every step.

Genes
  PSMD3 (104398629): 26S proteasome non-ATPase regulatory subunit 3 [K03033]
  PSMD9 (104389445): 26S proteasome non-ATPase regulatory subunit 9 [K06693]
  PSMD12 (104393311): LOW QUALITY PROTEIN: 26S proteasome non-ATPase regulatory subunit 12 [K03035]
  PSMD11 (104387015): 26S proteasome non-ATPase regulatory subunit 11 [K03036]
  PSMD6 (104388188): 26S proteasome non-ATPase regulatory subunit 6 [K03037]
  PSMD7 (104398373): 26S proteasome non-ATPase regulatory subunit 7 [K03038]
  PSMD13 (104392096): 26S proteasome non-ATPase regulatory subunit 13 [K03039]
  PSMD14 (104387516): 26S proteasome non-ATPase regulatory subunit 14 [K03030]
  SEM1 (104386369): 26S proteasome complex subunit DSS1 [K10881]
  PSMD4 (104393330): 26S proteasome non-ATPase regulatory subunit 4 [K03029]
  PSMD2 (104390379): 26S proteasome non-ATPase regulatory subunit 2 [K03028]
  PSMD1 (104390579): 26S proteasome non-ATPase regulatory subunit 1 [K03032]
  ADRM1 (104389600): proteasomal ubiquitin receptor ADRM1 isoform X1 [K06691]
  PSMC2 (104394557): 26S protease regulatory subunit 7 [K03061]
  PSMC1 (104394187): 26S protease regulatory subunit 4 [K03062]
  PSMC5 (104390232): 26S protease regulatory subunit 8 [K03066]
  PSMC6 (104394591): 26S protease regulatory subunit 10B [K03064]
  PSMC3 (104390402): 26S protease regulatory subunit 6A [K03065]
  PSME3 (104385650): proteasome activator complex subunit 3 [K06698]
  PSME4 (104394978): proteasome activator complex subunit 4 [K06699]
  PSMA6 (104385412): proteasome subunit alpha type-6 [K02730; EC 3.4.25.1]
  PSMA2 (104392162): proteasome subunit alpha type-2 [K02726; EC 3.4.25.1]
  PSMA4 (104385867): proteasome subunit alpha type-4 [K02728; EC 3.4.25.1]
  PSMA7 (104389701): proteasome subunit alpha type-7 [K02731; EC 3.4.25.1]
  PSMA5 (104390658): proteasome subunit alpha type-5 [K02729; EC 3.4.25.1]
  PSMA1 (104385782): proteasome subunit alpha type-1 [K02725; EC 3.4.25.1]
  PSMA3 (104387681): proteasome subunit alpha type-3 [K02727; EC 3.4.25.1]
  PSMB7 (104389873): proteasome subunit beta type-7 [K02739; EC 3.4.25.1]
  PSMB3 (104388437): proteasome subunit beta type-3 [K02735; EC 3.4.25.1]
  PSMB2 (104388518): proteasome subunit beta type-2 [K02734; EC 3.4.25.1]
  PSMB1 (104394614): proteasome subunit beta type-1 [K02732; EC 3.4.25.1]
  PSMB4 (104394225): proteasome subunit beta type-4 [K02736; EC 3.4.25.1]
  IFNG (104388818): interferon gamma [K04687]
  PSMF1 (104392874): proteasome inhibitor PI31 subunit [K06700]
  POMP (104395906): proteasome maturation protein [K11599]

The pathway described above: Proteasome - Chaetura pelagica (chimney swift)
KEGG pathway cpea03050
Class: Genetic Information Processing > Folding, sorting and degradation
